Pentose phosphate pathway in Ehrlichia chaffeensis str Arkansas
Subsystem of EMBL GEMs Ehrlichia chaffeensis str Arkansas, a genome-scale metabolic model of Ehrlichia chaffeensis str Arkansas. It holds 7 reactions and 5 genes.
The model file names no subsystems; reactions are grouped by the subsystem or pathway that their identifiers have in BiGG, VMH, KEGG or MetaCyc, so a group may be only a fragment of its pathway.

1. Sedoheptulose 1,7-bisphosphate D-glyceraldehyde-3-phosphate-lyase (FBA3), EC 4.1.2.13
   Sedoheptulose 1,7-bisphosphate ⇌ Dihydroxyacetone phosphate + D-Erythrose 4-phosphate  (cytosol)

2. Transaldolase (TALA), EC 2.2.1.2
   Glyceraldehyde 3-phosphate + Sedoheptulose 7-phosphate ⇌ D-Erythrose 4-phosphate + D-Fructose 6-phosphate  (cytosol)
   Genes: WP_006011420.1

3. Transketolase (TKT2), EC 2.2.1.1
   D-Erythrose 4-phosphate + D-Xylulose 5-phosphate ⇌ D-Fructose 6-phosphate + Glyceraldehyde 3-phosphate  (cytosol)
   Genes: WP_011452620.1

4. Transketolase (TKT1), EC 2.2.1.1
   Alpha-D-Ribose 5-phosphate + D-Xylulose 5-phosphate ⇌ Glyceraldehyde 3-phosphate + Sedoheptulose 7-phosphate  (cytosol)
   Genes: WP_011452620.1

5. Ribose-5-phosphate isomerase (RPI), EC 5.3.1.6
   Alpha-D-Ribose 5-phosphate ⇌ D-Ribulose 5-phosphate  (cytosol)
   Genes: WP_044148141.1

6. Ribulose 5-phosphate 3-epimerase (RPE), EC 5.1.3.1
   D-Ribulose 5-phosphate ⇌ D-Xylulose 5-phosphate  (cytosol)
   Genes: WP_011452385.1

7. Sedoheptulose-bisphosphatase (SBP), EC 3.1.3.37
   H2O + Sedoheptulose 1,7-bisphosphate → Phosphate + Sedoheptulose 7-phosphate  (cytosol)
   Genes: WP_006010188.1

Genes: WP_011452385.1, WP_044148141.1, WP_006010188.1, WP_006011420.1, WP_011452620.1